Organism: Ananas comosus
Source: MapMan bin assignment (PLAZA 5.0)

Component ILP1 (1):
Aco017021

Component STIPL (1):
LOC109728642

Helicase component Prp43 (2):
Aco001753, Aco002574

MapMan bin: RNA processing > pre-mRNA splicing > spliceosome assembly and disassembly > Intron-Lariat Spliceosome (ILS) complex
Identifier: 16.2.7.3
Parent bin: RNA processing > pre-mRNA splicing > spliceosome assembly and disassembly
Child terms with annotated genes: RNA processing > pre-mRNA splicing > spliceosome assembly and disassembly > Intron-Lariat Spliceosome (ILS) complex > component ILP1 (1); RNA processing > pre-mRNA splicing > spliceosome assembly and disassembly > Intron-Lariat Spliceosome (ILS) complex > component STIPL (1); RNA processing > pre-mRNA splicing > spliceosome assembly and disassembly > Intron-Lariat Spliceosome (ILS) complex > helicase component Prp43 (2)
